RNA biosynthesis > RNA polymerase I-dependent transcription > TFIf basal transcription factor heterodimer
Saccharum spontaneum, MapMan bin assignment (PLAZA 5.0)

Identifier: 15.2.5
Parent bin: RNA biosynthesis > RNA polymerase I-dependent transcription
Child terms with annotated genes: RNA biosynthesis > RNA polymerase I-dependent transcription > TFIf basal transcription factor heterodimer > small subunit (4); RNA biosynthesis > RNA polymerase I-dependent transcription > TFIf basal transcription factor heterodimer > large subunit (3)

RNA biosynthesis > RNA polymerase I-dependent transcription > TFIf basal transcription factor heterodimer > small subunit (4):
- Sspon.03G0017260-1A
- Sspon.03G0017260-2B
- Sspon.03G0017260-2P
- Sspon.03G0017260-3D

RNA biosynthesis > RNA polymerase I-dependent transcription > TFIf basal transcription factor heterodimer > large subunit (3):
Sspon.06G0017180-3D, Sspon.06G0017180-1A, Sspon.06G0017180-2C
